# Fluorobenzoate degradation - Mycolicibacterium phocaicum
KEGG pathway mphu00364
Organism: Mycolicibacterium phocaicum (Prokaryotes > Bacteria > Actinomycetota > Mycolicibacterium)
The steps and any description are KEGG's general ones. This genome's genes are matched to them by orthology.
Class: Metabolism > Xenobiotics biodegradation and metabolism

## Reactions
- 5-Fluoromuconolactone => 2-Maleylacetate. 5-Fluoromuconolactone + H2O <=> 2-Maleylacetate + Hydrofluoric acid (R08120, EC 3.1.1.45). Catalysed by carboxymethylenebutenolidase: MPHO_05880, MPHO_13050.
- 4-Fluoromuconolactone => 2-Maleylacetate. 4-Fluoromuconolactone + H2O <=> 2-Maleylacetate + Hydrofluoric acid (R08121, EC 3.1.1.45). Catalysed by carboxymethylenebutenolidase: MPHO_05880, MPHO_13050.
